# RNA processing > RNA modification > mRNA methylation

Organism: Ceratophyllum demersum
Source: MapMan bin assignment (PLAZA 5.0)

RNA processing > RNA modification > mRNA methylation > adenosine N6-methylation (11):
CDE03G0086, CDE04G1382, CDE04G2111, CDE04G2905, CDE04G3126, CDE05G0978, CDE05G3165, CDE07G0138, CDE07G1281, CDE11G0533, CDE11G0704

RNA processing > RNA modification > mRNA methylation > N6-methyladenosine methylation reading (12):
- CDE04G2785
- CDE10G1107
- CDE11G1101
- CDE04G1184
- CDE07G1502
- CDE10G0360
- CDE05G1385
- CDE10G1365
- CDE02G4563
- CDE06G1952
- CDE07G0774
- CDE10G1209

RNA processing > RNA modification > mRNA methylation > N6-methyladenosine demethylation (3):
- CDE09G0927
- CDE01G0281
- CDE12G0811

RNA processing > RNA modification > mRNA methylation > N6-methylated AMP degradation (1):
- CDE11G0579

Identifier: 16.5.8
Parent bin: RNA processing > RNA modification
Child terms with annotated genes: RNA processing > RNA modification > mRNA methylation > adenosine N6-methylation (11); RNA processing > RNA modification > mRNA methylation > N6-methyladenosine methylation reading (12); RNA processing > RNA modification > mRNA methylation > N6-methyladenosine demethylation (3); RNA processing > RNA modification > mRNA methylation > N6-methylated AMP degradation (1)
